Lipid IV(A) biosynthesis in Chitinophaga dinghuensis

Class: Glycolipid biosynthesis. Proteins placed by automatic annotation (unreviewed entries).

Sub-pathway: lipid IV(A) from (3R)-3-hydroxytetradecanoyl-[acyl-carrier-protein] and UDP-N-acetyl-alpha-D-glucosamine
Step 2 of 6: UDP-3-O-acyl-N-acetylglucosamine deacetylase (EC 3.5.1.108); 3-hydroxyacyl-[acyl-carrier-protein] dehydratase (EC 4.2.1.59). Genes: lpxC (CLV59_102694, A0A327W659)
  a UDP-3-O-[(3R)-3-hydroxyacyl]-N-acetyl-alpha-D-glucosamine + H2O = a UDP-3-O-[(3R)-3-hydroxyacyl]-alpha-D-glucosamine + acetate [RHEA:67816]
  a (3R)-hydroxyacyl-[ACP] = a (2E)-enoyl-[ACP] + H2O [RHEA:13097]
Step 6 of 6: tetraacyldisaccharide 4'-kinase (EC 2.7.1.130). Genes: lpxK (CLV59_10578, A0A327VWX9)
  a lipid A disaccharide + ATP = a lipid IVA + ADP + H(+) [RHEA:67840]
